MapMan bin: Amino acid metabolism > biosynthesis > shikimate family > shikimate pathway > 3-dehydroquinate synthase
Species: Magnolia biondii
Database: MapMan bin assignment (PLAZA 5.0)
Identifier: 4.1.5.1.2
Parent bin: Amino acid metabolism > biosynthesis > shikimate family > shikimate pathway

Genes assigned to this bin (1):
- MBI05_g23388_MAGBIO
